# Cell cycle organisation > DNA replication > preinitiation > origin recognition complex > component ORC4

Organism: Zostera marina
Source: MapMan bin assignment (PLAZA 5.0)

Genes assigned to this bin (1):
- Zosma01g00800

Identifier: 13.2.1.1.4
Parent bin: Cell cycle organisation > DNA replication > preinitiation > origin recognition complex
